MapMan bin: Vesicle trafficking > post-Golgi trafficking > coat protein recruiting > ARF-GTPase guanyl-nucleotide exchange > ARF-GEF factor (BIG)
Species: Chenopodium quinoa
Database: MapMan bin assignment (PLAZA 5.0)
Identifier: 22.3.2.2.2
Parent bin: Vesicle trafficking > post-Golgi trafficking > coat protein recruiting > ARF-GTPase guanyl-nucleotide exchange

Genes assigned to this bin (6):
- AUR62010209
- LOC110682109 (brefeldin A-inhibited guanine nucleotide-exchange protein 1-like)
- LOC110699586 (brefeldin A-inhibited guanine nucleotide-exchange protein 5-like)
- LOC110713906 (brefeldin A-inhibited guanine nucleotide-exchange protein 2-like)
- LOC110721414 (brefeldin A-inhibited guanine nucleotide-exchange protein 2-like)
- LOC110738141 (brefeldin A-inhibited guanine nucleotide-exchange protein 5-like)
